Clusters of the STRING functional association network
Organism: Monosiga brevicollis

Biosynthesis of the N-glycan precursor (dolichol lipid-linked oligosaccharide, LLO) and transfer to a nascent protein: A9UQA8_MONBE, A9UQN8_MONBE, A9UQV2_MONBE, A9UTS0_MONBE, A9UU74_MONBE, A9UUR5_MONBE, A9UZ94_MONBE, A9V067_MONBE, A9V494_MONBE, A9V5D1_MONBE, A9V9M0_MONBE, A9V9S9_MONBE, A9VB22_MONBE, A9VBL8_MONBE, A9VC87_MONBE
Oligosaccharide-lipid intermediate biosynthetic process, and Synthesis of GDP-mannose: A9UQA8_MONBE, A9UU74_MONBE, A9UUR5_MONBE, A9UZ94_MONBE, A9V494_MONBE, A9V5D1_MONBE, A9V9M0_MONBE, A9V9S9_MONBE, A9VB22_MONBE, A9VC87_MONBE
Synthesis of GDP-mannose, and Polyprenol metabolic process: A9UU74_MONBE, A9V5D1_MONBE, A9V9S9_MONBE, A9VB22_MONBE, A9VC87_MONBE
Mixed, incl. Glycogen metabolism, and Polysaccharide binding: A9UP40_MONBE, A9UPK3_MONBE, A9UPM0_MONBE, A9UPR9_MONBE, A9UQ18_MONBE, A9UQ29_MONBE, A9UQ61_MONBE, A9URY2_MONBE, A9UTG9_MONBE, A9UV91_MONBE, A9UWB6_MONBE, A9UX05_MONBE, A9UXV0_MONBE, A9UYG2_MONBE, A9UYI7_MONBE, A9V377_MONBE, A9V544_MONBE, A9V7T7_MONBE, A9V7U1_MONBE, A9V892_MONBE, A9V8Z1_MONBE, A9V9F0_MONBE, A9VAS8_MONBE, A9VAU3_MONBE, A9VB84_MONBE, A9VC09_MONBE, A9VCB6_MONBE, A9VCV2_MONBE, A9VEC2_MONBE
Glycogen metabolism, and Amylase activity: A9UP40_MONBE, A9UPK3_MONBE, A9UPR9_MONBE, A9UQ18_MONBE, A9UQ29_MONBE, A9URY2_MONBE, A9UTG9_MONBE, A9UWB6_MONBE, A9UYG2_MONBE, A9UYI7_MONBE, A9V377_MONBE, A9V544_MONBE, A9V892_MONBE, A9V8Z1_MONBE, A9V9F0_MONBE, A9VAS8_MONBE, A9VEC2_MONBE
Glycogen metabolism, and Amylase activity: A9UP40_MONBE, A9UPK3_MONBE, A9UPR9_MONBE, A9URY2_MONBE, A9UTG9_MONBE, A9UWB6_MONBE, A9UYG2_MONBE, A9UYI7_MONBE, A9V544_MONBE, A9V8Z1_MONBE, A9VAS8_MONBE, A9VEC2_MONBE
Glucan catabolic process, and Alpha-D-phosphohexomutase superfamily: A9UPR9_MONBE, A9UTG9_MONBE, A9UYG2_MONBE, A9UYI7_MONBE, A9V544_MONBE, A9VAS8_MONBE
Pyrimidine salvage, and Alpha-amylase domain: A9UPM0_MONBE, A9UQ61_MONBE, A9UX05_MONBE, A9UXV0_MONBE, A9V7U1_MONBE
Mixed, incl. Steroid biosynthetic process, and Terpenoid backbone biosynthesis: A9UNR2_MONBE, A9UP81_MONBE, A9UQQ3_MONBE, A9UQT0_MONBE, A9UR05_MONBE, A9UR53_MONBE, A9US09_MONBE, A9USF3_MONBE, A9USG2_MONBE, A9UT59_MONBE, A9UT71_MONBE, A9UT81_MONBE, A9UTL1_MONBE, A9UTN7_MONBE, A9UUM4_MONBE, A9UUR8_MONBE, A9UUZ1_MONBE, A9UVF3_MONBE, A9UVH5_MONBE, A9UVI0_MONBE, A9UVI7_MONBE, A9UW49_MONBE, A9UWP6_MONBE, A9UX32_MONBE, A9UXU2_MONBE, A9UYI4_MONBE, A9UYM4_MONBE, A9UYN2_MONBE, A9UYR7_MONBE, A9V161_MONBE, A9V162_MONBE, A9V1Z6_MONBE, A9V240_MONBE, A9V2F9_MONBE, A9V2V4_MONBE, A9V3M8_MONBE, A9V415_MONBE, A9V470_MONBE, A9V5D0_MONBE, A9V6D1_MONBE, A9V6L3_MONBE, A9V6Y8_MONBE, A9V7S8_MONBE, A9V7T3_MONBE, A9V7T4_MONBE, A9V860_MONBE, A9V939_MONBE, A9V946_MONBE, A9V9V9_MONBE, A9VAA6_MONBE, A9VAD1_MONBE, A9VAU0_MONBE, A9VAX4_MONBE, A9VB77_MONBE, A9VBL3_MONBE, A9VBR4_MONBE, A9VCQ5_MONBE
Steroid biosynthetic process, and Terpenoid backbone biosynthesis: A9UP81_MONBE, A9UQQ3_MONBE, A9UQT0_MONBE, A9UR05_MONBE, A9UR53_MONBE, A9US09_MONBE, A9USF3_MONBE, A9USG2_MONBE, A9UT59_MONBE, A9UT71_MONBE, A9UTN7_MONBE, A9UUM4_MONBE, A9UUR8_MONBE, A9UUZ1_MONBE, A9UVF3_MONBE, A9UVH5_MONBE, A9UVI0_MONBE, A9UVI7_MONBE, A9UW49_MONBE, A9UX32_MONBE, A9UXU2_MONBE, A9UYI4_MONBE, A9UYM4_MONBE, A9UYN2_MONBE, A9UYR7_MONBE, A9V162_MONBE, A9V1Z6_MONBE, A9V240_MONBE, A9V2F9_MONBE, A9V2V4_MONBE, A9V3M8_MONBE, A9V415_MONBE, A9V470_MONBE, A9V5D0_MONBE, A9V6D1_MONBE, A9V6L3_MONBE, A9V6Y8_MONBE, A9V7S8_MONBE, A9V7T3_MONBE, A9V7T4_MONBE, A9V860_MONBE, A9V939_MONBE, A9V946_MONBE, A9V9V9_MONBE, A9VAA6_MONBE, A9VAD1_MONBE, A9VAU0_MONBE, A9VAX4_MONBE, A9VB77_MONBE, A9VBL3_MONBE, A9VBR4_MONBE
Steroid biosynthetic process, and Cytochrome P450: A9UP81_MONBE, A9UQQ3_MONBE, A9UQT0_MONBE, A9UR05_MONBE, A9US09_MONBE, A9USF3_MONBE, A9USG2_MONBE, A9UT71_MONBE, A9UUZ1_MONBE, A9UVF3_MONBE, A9UVI7_MONBE, A9UW49_MONBE, A9UXU2_MONBE, A9UYN2_MONBE, A9UYR7_MONBE, A9V162_MONBE, A9V1Z6_MONBE, A9V240_MONBE, A9V2F9_MONBE, A9V2V4_MONBE, A9V470_MONBE, A9V5D0_MONBE, A9V6L3_MONBE, A9V6Y8_MONBE, A9V7S8_MONBE, A9V7T3_MONBE, A9V939_MONBE, A9V946_MONBE, A9VAA6_MONBE, A9VAD1_MONBE, A9VAU0_MONBE, A9VAX4_MONBE, A9VB77_MONBE, A9VBL3_MONBE
Steroid biosynthetic process, and Cytochrome P450: A9UQT0_MONBE, A9UR05_MONBE, A9US09_MONBE, A9USF3_MONBE, A9USG2_MONBE, A9UT71_MONBE, A9UUZ1_MONBE, A9UVF3_MONBE, A9UVI7_MONBE, A9UW49_MONBE, A9UXU2_MONBE, A9UYN2_MONBE, A9UYR7_MONBE, A9V162_MONBE, A9V1Z6_MONBE, A9V240_MONBE, A9V2F9_MONBE, A9V470_MONBE, A9V5D0_MONBE, A9V6L3_MONBE, A9V6Y8_MONBE, A9V7S8_MONBE, A9V939_MONBE, A9V946_MONBE, A9VAA6_MONBE, A9VAD1_MONBE, A9VAU0_MONBE, A9VB77_MONBE, A9VBL3_MONBE
Steroid biosynthetic process: A9UQT0_MONBE, A9UR05_MONBE, A9UUZ1_MONBE, A9UVF3_MONBE, A9UYN2_MONBE, A9UYR7_MONBE, A9V162_MONBE, A9V1Z6_MONBE, A9V240_MONBE, A9V2F9_MONBE, A9V5D0_MONBE, A9V6L3_MONBE, A9V6Y8_MONBE, A9V7S8_MONBE, A9V939_MONBE, A9VAA6_MONBE, A9VAD1_MONBE, A9VAU0_MONBE, A9VB77_MONBE, A9VBL3_MONBE
Sterol biosynthetic process: A9UQT0_MONBE, A9UUZ1_MONBE, A9UVF3_MONBE, A9UYN2_MONBE, A9UYR7_MONBE, A9V1Z6_MONBE, A9V240_MONBE, A9V2F9_MONBE, A9V5D0_MONBE, A9V6L3_MONBE, A9V6Y8_MONBE, A9V7S8_MONBE, A9VAD1_MONBE, A9VAU0_MONBE, A9VBL3_MONBE
Sterol biosynthetic process: A9UQT0_MONBE, A9UUZ1_MONBE, A9UYN2_MONBE, A9V1Z6_MONBE, A9V240_MONBE, A9V5D0_MONBE, A9V6Y8_MONBE, A9V7S8_MONBE, A9VAD1_MONBE, A9VAU0_MONBE
Secondary alcohol biosynthetic process, and C-4 methylsterol oxidase activity: A9UQT0_MONBE, A9UUZ1_MONBE, A9V240_MONBE, A9V7S8_MONBE, A9VAU0_MONBE
Sterol reductase, conserved site, and C-4 methylsterol oxidase activity: A9UYN2_MONBE, A9V1Z6_MONBE, A9V5D0_MONBE, A9V6Y8_MONBE, A9VAD1_MONBE
Cholesterol biosynthesis via lathosterol: A9UVF3_MONBE, A9UYR7_MONBE, A9V2F9_MONBE, A9V6L3_MONBE, A9VBL3_MONBE
Cytochrome P450, E-class, group I, and FAD binding domain: A9USG2_MONBE, A9UW49_MONBE, A9UXU2_MONBE, A9V470_MONBE, A9V946_MONBE
Terpenoid backbone biosynthesis, and CAAX-box protein processing: A9UR53_MONBE, A9UT59_MONBE, A9UTN7_MONBE, A9UUM4_MONBE, A9UUR8_MONBE, A9UVI0_MONBE, A9UX32_MONBE, A9V3M8_MONBE, A9V415_MONBE, A9V6D1_MONBE, A9V7T4_MONBE, A9V860_MONBE, A9V9V9_MONBE, A9VBR4_MONBE
Terpenoid backbone biosynthesis: A9UR53_MONBE, A9UT59_MONBE, A9UUR8_MONBE, A9V3M8_MONBE, A9V7T4_MONBE, A9V860_MONBE, A9V9V9_MONBE, A9VBR4_MONBE
CAAX-box protein processing, and C-terminal protein methylation: A9UTN7_MONBE, A9UUM4_MONBE, A9UVI0_MONBE, A9UX32_MONBE, A9V415_MONBE
Amine oxidase, and Leucine-rich repeat: A9UNR2_MONBE, A9UT81_MONBE, A9UTL1_MONBE, A9UWP6_MONBE, A9VCQ5_MONBE
Linoleic acid (LA) metabolism, and 3-oxo-cerotoyl-CoA reductase activity: A9URE6_MONBE, A9UU07_MONBE, A9UW81_MONBE, A9UZE4_MONBE, A9V3Y1_MONBE, A9V469_MONBE, A9V666_MONBE, A9V6D9_MONBE, A9VAB5_MONBE, A9VAH1_MONBE, A9VAQ9_MONBE, A9VAX9_MONBE, A9VDA7_MONBE
Fatty acid elongation: A9UW81_MONBE, A9V6D9_MONBE, A9VAH1_MONBE, A9VAQ9_MONBE, A9VAX9_MONBE, A9VDA7_MONBE
Mixed, incl. Chaperone binding, and ATP-dependent protein folding chaperone: A9UR11_MONBE, A9URN0_MONBE, A9US79_MONBE, A9USM7_MONBE, A9UT02_MONBE, A9UT18_MONBE, A9UTU5_MONBE, A9UU83_MONBE, A9UUM3_MONBE, A9UUP8_MONBE, A9UUS3_MONBE, A9UVD0_MONBE, A9UWA9_MONBE, A9UX58_MONBE, A9UX65_MONBE, A9UXB3_MONBE, A9UXH9_MONBE, A9UXJ2_MONBE, A9UXK7_MONBE, A9UXX4_MONBE, A9UY86_MONBE, A9UYE5_MONBE, A9UYU5_MONBE, A9UZ20_MONBE, A9V0A6_MONBE, A9V239_MONBE, A9V2T7_MONBE, A9V3N3_MONBE, A9V3T4_MONBE, A9V3Z3_MONBE, A9V4Y2_MONBE, A9V5B6_MONBE, A9V5D7_MONBE, A9V5T1_MONBE, A9V649_MONBE, A9V6B9_MONBE, A9V6P6_MONBE, A9V6X8_MONBE, A9V725_MONBE, A9V732_MONBE, A9V7V9_MONBE, A9V7X7_MONBE, A9V7Y7_MONBE, A9V8D1_MONBE, A9V8E0_MONBE, A9V9Q5_MONBE, A9VA25_MONBE, A9VAH3_MONBE, A9VAT3_MONBE, A9VB51_MONBE, A9VB83_MONBE, A9VB89_MONBE, A9VC51_MONBE, A9VCT7_MONBE, A9VD22_MONBE, A9VDV6_MONBE, A9VEC9_MONBE, A9VEE5_MONBE, A9VEE6_MONBE
Mixed, incl. Chaperone binding, and Heat shock protein 70 family: A9UR11_MONBE, A9URN0_MONBE, A9US79_MONBE, A9USM7_MONBE, A9UT02_MONBE, A9UTU5_MONBE, A9UU83_MONBE, A9UUM3_MONBE, A9UUP8_MONBE, A9UWA9_MONBE, A9UX58_MONBE, A9UX65_MONBE, A9UXB3_MONBE, A9UXX4_MONBE, A9UYE5_MONBE, A9UYU5_MONBE, A9V5T1_MONBE, A9V649_MONBE, A9V6B9_MONBE, A9V6P6_MONBE, A9V725_MONBE, A9V732_MONBE, A9V7Y7_MONBE, A9V9Q5_MONBE, A9VB51_MONBE, A9VB83_MONBE, A9VB89_MONBE, A9VC51_MONBE, A9VDV6_MONBE
Mixed, incl. HSP90 chaperone cycle for steroid hormone receptors (SHR) in the presence of ligand, and DnaJ C terminal domain: A9UR11_MONBE, A9URN0_MONBE, A9USM7_MONBE, A9UT02_MONBE, A9UTU5_MONBE, A9UU83_MONBE, A9UUM3_MONBE, A9UWA9_MONBE, A9UX58_MONBE, A9UX65_MONBE, A9UXB3_MONBE, A9UYE5_MONBE, A9UYU5_MONBE, A9V5T1_MONBE, A9V649_MONBE, A9V6B9_MONBE, A9V6P6_MONBE, A9V725_MONBE, A9V732_MONBE, A9VB51_MONBE, A9VB83_MONBE, A9VB89_MONBE, A9VC51_MONBE, A9VDV6_MONBE
Heat shock protein 70 family, and Chaperone DnaJ, C-terminal: A9UR11_MONBE, A9URN0_MONBE, A9UU83_MONBE, A9V5T1_MONBE, A9V649_MONBE, A9V6B9_MONBE, A9V6P6_MONBE, A9V725_MONBE, A9VB51_MONBE, A9VB89_MONBE, A9VC51_MONBE
MreB/Mbl protein, and CheY-like superfamily: A9UR11_MONBE, A9URN0_MONBE, A9V5T1_MONBE, A9V6B9_MONBE, A9VC51_MONBE
Mixed, incl. Hsp90 protein binding, and Heat shock protein Hsp90, conserved site: A9UUM3_MONBE, A9UWA9_MONBE, A9UX65_MONBE, A9UXB3_MONBE, A9UYU5_MONBE, A9VB83_MONBE
Mixed, incl. ATP-dependent protein folding chaperone, and Clp ATPase, C-terminal: A9UT18_MONBE, A9UUS3_MONBE, A9UVD0_MONBE, A9UXH9_MONBE, A9UXJ2_MONBE, A9UXK7_MONBE, A9UY86_MONBE, A9UZ20_MONBE, A9V0A6_MONBE, A9V2T7_MONBE, A9V3N3_MONBE, A9V3T4_MONBE, A9V3Z3_MONBE, A9V4Y2_MONBE, A9V5B6_MONBE, A9V7V9_MONBE, A9V7X7_MONBE, A9V8E0_MONBE, A9VA25_MONBE, A9VAH3_MONBE, A9VAT3_MONBE, A9VD22_MONBE, A9VEE5_MONBE, A9VEE6_MONBE
Mixed, incl. Clp ATPase, C-terminal, and Protein refolding: A9UT18_MONBE, A9UUS3_MONBE, A9UXH9_MONBE, A9UXJ2_MONBE, A9UXK7_MONBE, A9UZ20_MONBE, A9V2T7_MONBE, A9V3N3_MONBE, A9V3Z3_MONBE, A9V4Y2_MONBE, A9V5B6_MONBE, A9V7X7_MONBE, A9V8E0_MONBE, A9VAH3_MONBE, A9VAT3_MONBE, A9VD22_MONBE, A9VEE6_MONBE
Mixed, incl. C-terminal, D2-small domain, of ClpB protein, and Protein refolding: A9UXH9_MONBE, A9UXK7_MONBE, A9UZ20_MONBE, A9V2T7_MONBE, A9V3N3_MONBE, A9V3Z3_MONBE, A9V4Y2_MONBE, A9V5B6_MONBE, A9V7X7_MONBE, A9V8E0_MONBE, A9VAT3_MONBE, A9VD22_MONBE
Protein refolding, and Chaperone DnaJ: A9V3Z3_MONBE, A9V5B6_MONBE, A9V8E0_MONBE, A9VAT3_MONBE, A9VD22_MONBE
Mixed, incl. Plasma membrane signaling receptor complex, and Regulation of lipase activity: A9URF6_MONBE, A9UTR0_MONBE, A9UVS0_MONBE, MbTK3, A9VBC7_MONBE, A9VDA3_MONBE
Protein disulfide isomerase activity, and Protein folding in endoplasmic reticulum: A9UNZ4_MONBE, A9US78_MONBE, A9UTS2_MONBE, A9UUM7_MONBE, A9UUU1_MONBE, A9UVK0_MONBE, A9UWF3_MONBE, A9UWT5_MONBE, A9UXX1_MONBE, A9V000_MONBE, A9V1J5_MONBE, A9V1J6_MONBE, A9V2Y0_MONBE, A9V4Q6_MONBE, A9V601_MONBE, A9V7Z9_MONBE, A9VAB4_MONBE, A9VCJ1_MONBE
Misfolded protein binding, and Calreticulin family: A9UNZ4_MONBE, A9US78_MONBE, A9UTS2_MONBE, A9UVK0_MONBE, A9V000_MONBE, A9V2Y0_MONBE, A9V4Q6_MONBE, A9V601_MONBE, A9V7Z9_MONBE, A9VAB4_MONBE
Calreticulin family, and Protein exit from endoplasmic reticulum: A9US78_MONBE, A9UVK0_MONBE, A9V000_MONBE, A9V601_MONBE, A9VAB4_MONBE
ERO1-like superfamily, and Disulphide isomerase: A9UUM7_MONBE, A9UWF3_MONBE, A9UXX1_MONBE, A9V1J5_MONBE, A9V1J6_MONBE
